Naphthalene degradation - Streptococcus sanguinis
KEGG pathway ssa00626
Organism: Streptococcus sanguinis (Prokaryotes > Bacteria > Bacilli > Streptococcus)
Genes are placed on KEGG's reference pathway by orthology. The organism may not use every step.
Class: Metabolism > Xenobiotics biodegradation and metabolism

Reactions
- 1-Hydroxymethylnaphthalene => 1-Naphthaldehyde. 1-Hydroxymethylnaphthalene + NAD+ <=> 1-Naphthaldehyde + NADH + H+ (R06917, EC 1.1.1.1). Catalysed by alcohol dehydrogenase: adhB (SSA_0921); acetaldehyde dehydrogenase / alcohol dehydrogenase: adhE (SSA_0068); alcohol dehydrogenase, propanol-preferring: adh (SSA_1917).
- (2-Naphthyl)methanol => 2-Naphthaldehyde. (2-Naphthyl)methanol + NAD+ <=> 2-Naphthaldehyde + NADH + H+ (R06927, EC 1.1.1.1). Catalysed by alcohol dehydrogenase: adhB; acetaldehyde dehydrogenase / alcohol dehydrogenase: adhE; alcohol dehydrogenase, propanol-preferring: adh.
